Methane metabolism - Sinorhizobium kummerowiae
KEGG pathway skm00680
Organism: Sinorhizobium kummerowiae (Prokaryotes > Bacteria > Alphaproteobacteria > Sinorhizobium)
Projected from a reference pathway through KEGG orthologs, so not all of it need apply to this organism.
Class: Metabolism > Energy metabolism

Methane is metabolized principally by methanotrophs and methanogens in the global carbon cycle. Methanotrophs consume methane as the only source of carbon, while methanogens produce methane as a metabolic byproduct. Methylotrophs, which are microorganisms that can obtain energy for growth by oxidizing one-carbon compounds, such as methanol and methane, are situated between methanotrophs and methanogens. Methanogens can obtain energy for growth by converting a limited number of substrates to methane under anaerobic conditions. Three types of methanogenic pathways are known: CO2 to methane, methanol to methane, and acetate to methane. Methanogens use 2-mercaptoethanesulfonate (CoM; coenzyme M) as the terminal methyl carrier in methanogenesis and have four enzymes for CoM biosynthesis. Coenzyme B-Coenzyme M heterodisulfide reductase (Hdr), requiring for the final reaction steps of methanogenic pathway, is divided into two types: cytoplasmic HdrABC in most methanogens and membrane-bound HdrED in Methanosarcina species. In methanotrophs and methyltrophs methane is oxidized to form formaldehyde, which is at the diverging point for further oxidation to CO2 for energy source and assimilation for biosynthesis. There are three pathways that convert formaldehyde to C2 or C3 compounds: serine pathway, ribulose monophosphate pathway, and xylulose monophosphate pathway. The first two pathways are found in prokaryotes and the third is found in yeast. As a special case of methylotrophs, various amines can be used as carbon sources in trimethylamine metabolism.

## Serine biosynthesis, glycerate-3P => serine (module M00020, complete in this genome)
1) 3-Phospho-D-glycerate => 3-Phosphonooxypyruvate. 3-Phospho-D-glycerate + NAD+ <=> 3-Phosphonooxypyruvate + NADH + H+ (R01513, EC 1.1.1.95). Catalysed by D-3-phosphoglycerate dehydrogenase / 2-oxoglutarate reductase: PZL22_004930, PZL22_002570, serA (PZL22_003033).
2) 3-Phosphonooxypyruvate => O-Phospho-L-serine. O-Phospho-L-serine + 2-Oxoglutarate <=> 3-Phosphonooxypyruvate + L-Glutamate (R04173, EC 2.6.1.52). Catalysed by phosphoserine aminotransferase: PZL22_003034.
3) O-Phospho-L-serine => L-Serine. O-Phospho-L-serine + H2O <=> L-Serine + Orthophosphate (R00582, EC 3.1.3.3). Catalysed by phosphoserine phosphatase: serB (PZL22_002452).

## Formaldehyde assimilation, serine pathway (module M00346, partly present)
1) Glycine => L-Serine. 5,10-Methylenetetrahydrofolate + Glycine + H2O <=> Tetrahydrofolate + L-Serine (R00945, EC 2.1.2.1). Catalysed by glycine hydroxymethyltransferase: PZL22_004826.
2) L-Serine => Hydroxypyruvate. L-Serine + Glyoxylate <=> Hydroxypyruvate + Glycine (R00588, EC 2.6.1.45). Catalysed by alanine-glyoxylate transaminase / serine-glyoxylate transaminase / serine-pyruvate transaminase: PZL22_005016.
3) Hydroxypyruvate => D-Glycerate. Reaction R01388. No gene is listed for this step.
4) D-Glycerate => 2-Phospho-D-glycerate. D-Glycerate + ATP <=> 2-Phospho-D-glycerate + ADP (R08572, EC 2.7.1.165). Catalysed by glycerate 2-kinase: PZL22_004967, PZL22_000597, PZL22_003564.
5) 2-Phospho-D-glycerate <=> Phosphoenolpyruvate. 2-Phospho-D-glycerate <=> Phosphoenolpyruvate + H2O (R00658, EC 4.2.1.11). Catalysed by enolase 1/2/3: eno (PZL22_001603).
6) Phosphoenolpyruvate => Oxaloacetate. Reaction R00345. No gene is listed for this step.
7) Oxaloacetate => (S)-Malate. (S)-Malate + NAD+ <=> Oxaloacetate + NADH + H+ (R00342, EC 1.1.1.37). Catalysed by malate dehydrogenase: mdh (PZL22_003378).
8) (S)-Malate => L-Malyl-CoA. Reaction R01256. No gene is listed for this step.
9) L-Malyl-CoA => Glyoxylate. Reaction R00473. No gene is listed for this step.
10) Glyoxylate => Glycine. Reaction R00588 (PZL22_005016), as in step 2 of module M00346.

## Formaldehyde assimilation, xylulose monophosphate pathway (module M00344, partly present)
1) Formaldehyde => Glycerone. Reaction R01440. No gene is listed for this step.
2) Glycerone => Glycerone phosphate. Reaction R01011. No gene is listed for this step.
3) Glycerone phosphate <=> D-Fructose 1,6-bisphosphate. D-Fructose 1,6-bisphosphate <=> Glycerone phosphate + D-Glyceraldehyde 3-phosphate (R01068, EC 4.1.2.13). Catalysed by fructose-bisphosphate aldolase, class I: PZL22_003071; fructose-bisphosphate aldolase, class II: fba (PZL22_000117), fba (PZL22_000970).
4) D-Fructose 1,6-bisphosphate => D-Fructose 6-phosphate. D-Fructose 1,6-bisphosphate + H2O <=> D-Fructose 6-phosphate + Orthophosphate (R00762, EC 3.1.3.11). Catalysed by fructose-1,6-bisphosphatase I: PZL22_000973.

## Further reactions
  Acetate <=> Acetyl phosphate. ATP + Acetate <=> ADP + Acetyl phosphate (R00315, EC 2.7.2.1). Catalysed by acetate kinase: PZL22_000109.
  Acetyl phosphate <=> Acetyl-CoA. Acetyl-CoA + Orthophosphate <=> CoA + Acetyl phosphate (R00230, EC 2.3.1.8). Catalysed by phosphate acetyltransferase: pta (PZL22_000221).
  Acetate <=> Acetyl-CoA. ATP + Acetate + CoA <=> AMP + Diphosphate + Acetyl-CoA (R00235, EC 6.2.1.1). Catalysed by acetyl-CoA synthetase: PZL22_002932, acs (PZL22_003596).
  (2R)-3-Sulfolactate => 3-Sulfopyruvate. (2R)-3-Sulfolactate + NAD+ <=> 3-Sulfopyruvate + NADH + H+ (R07136, EC 1.1.1.37). Catalysed by malate dehydrogenase: mdh.
  Trimethylamine => 2-(Methylthio)ethanesulfonate. Trimethylamine + Coenzyme M <=> 2-(Methylthio)ethanesulfonate + Dimethylamine (R09124, EC 2.1.1.250). Catalysed by trimethylamine---corrinoid protein Co-methyltransferase: PZL22_004428, PZL22_005006, PZL22_000103, PZL22_002224, PZL22_002608.
  Methanol => Formaldehyde. Methanol + 2 Ferricytochrome cL <=> Formaldehyde + 2 Ferrocytochrome cL + 2 H+ (R01146, EC 1.1.2.10). Catalysed by lanthanide-dependent methanol dehydrogenase: PZL22_000951.
  L-Serine => 5,10-Methylenetetrahydromethanopterin. L-Serine + 5,6,7,8-Tetrahydromethanopterin <=> 5,10-Methylenetetrahydromethanopterin + Glycine + H2O (R09099, EC 2.1.2.1). Catalysed by glycine hydroxymethyltransferase: PZL22_004826.
  2-Phospho-D-glycerate <=> 3-Phospho-D-glycerate (R01518, EC 5.4.2.11). Catalysed by 2,3-bisphosphoglycerate-dependent phosphoglycerate mutase: PZL22_003776.
  Formate => CO2. Formate + NAD+ <=> H+ + CO2 + NADH (R00519, EC 1.17.1.9). Catalysed by formate dehydrogenase: PZL22_005481, PZL22_005845; formate dehydrogenase major subunit: fdnG (PZL22_005637), fdhF (PZL22_003330); formate dehydrogenase iron-sulfur subunit: fdxH (PZL22_005638), PZL22_003331; formate dehydrogenase subunit delta: PZL22_003328; formate dehydrogenase subunit gamma: PZL22_005639, PZL22_003332.
  Formaldehyde <=> S-(Hydroxymethyl)glutathione. Glutathione + Formaldehyde <=> S-(Hydroxymethyl)glutathione (R06982, EC 4.4.1.22). Catalysed by S-(hydroxymethyl)glutathione synthase: gfa (PZL22_000964).
  S-(Hydroxymethyl)glutathione => S-Formylglutathione. S-(Hydroxymethyl)glutathione + NAD+ <=> S-Formylglutathione + NADH + H+ (R06983, EC 1.1.1.284). Catalysed by S-(hydroxymethyl)glutathione dehydrogenase / alcohol dehydrogenase: PZL22_000948, PZL22_001553.
  S-Formylglutathione => Formate. S-Formylglutathione + H2O <=> Formate + Glutathione (R00527, EC 3.1.2.12). Catalysed by S-formylglutathione hydrolase: fghA (PZL22_000949), fghA (PZL22_001550).
  Methylamine => N-Methyl-L-glutamate. Methylamine + L-Glutamate <=> Ammonia + N-Methyl-L-glutamate (R01586, EC 2.1.1.21). Catalysed by methylamine---glutamate N-methyltransferase subunit A: PZL22_003702; methylamine---glutamate N-methyltransferase subunit B: PZL22_003703; methylamine---glutamate N-methyltransferase subunit C: PZL22_003704.
  N-Methyl-L-glutamate => Formaldehyde. N-Methyl-L-glutamate + Acceptor + H2O <=> L-Glutamate + Formaldehyde + Reduced acceptor (R00609, EC 1.5.99.5). Catalysed by methylglutamate dehydrogenase subunit A: PZL22_003700; methylglutamate dehydrogenase subunit B: PZL22_003699; methylglutamate dehydrogenase subunit C: PZL22_003698; methylglutamate dehydrogenase subunit D: PZL22_003697.
  Dimethylamine => Methylamine. Dimethylamine + H2O + Electron-transferring flavoprotein <=> Methylamine + Formaldehyde + Reduced electron-transferring flavoprotein (R01588, EC 1.5.8.1). Catalysed by dimethylamine/trimethylamine dehydrogenase: PZL22_005785.
  Trimethylamine => Dimethylamine. Trimethylamine + H2O + Electron-transferring flavoprotein <=> Dimethylamine + Formaldehyde + Reduced electron-transferring flavoprotein (R02511, EC 1.5.8.2). Catalysed by dimethylamine/trimethylamine dehydrogenase: PZL22_005785.
  Trimethylamine => Trimethylamine N-oxide. Trimethylamine + NADPH + H+ + Oxygen <=> Trimethylamine N-oxide + NADP+ + H2O (R05623, EC 1.14.13.148). Catalysed by trimethylamine monooxygenase: PZL22_003718.

## Modules complete in this genome
  Serine biosynthesis, glycerate-3P => serine (M00020)
